One subsystem of Path2Models BMID000000140986, a genome-scale metabolic model of Caulobacter sp. (strain K31): 27 reactions and 28 genes.
The model assigns no subsystems; reactions are grouped by the KEGG pathway of their KEGG reaction, so a group may be only a fragment of its pathway. Arrows are two-way because the pipeline did not curate directions.

1. Maleate cis-trans-isomerase, EC 5.2.1.1
   fumarate(2-) ⇌ maleate(2-)  (intracellular)
   Genes: Caul_0501

2. maleamate amidohydrolase, EC 3.5.1.107
   H2O + maleamate ⇌ maleate(2-) + NH4(+)  (intracellular)

3. deamido-NAD+:ammonia ligase (AMP-forming), EC 6.3.1.5, 6.3.5.1
   H(+) + diphosphate(3-) + AMP + NAD(+) ⇌ NH4(+) + ATP + deamido-NAD(2-)  (intracellular)
   Genes: Caul_4914 or MetaCyc_GH0Y_4967_MONOMER

4. Deamino-NAD+ nucleotidohydrolase, EC 3.6.1.22, 3.6.1.9
   H2O + deamido-NAD(2-) ⇌ 2 H(+) + AMP + nicotinate beta-D-ribonucleotide  (intracellular)
   Genes: Caul_4576

5. Nicotinate-nucleotide:pyrophosphate phosphoribosyltransferase (carboxylating), EC 2.4.2.19
   2 H(+) + 5-phosphoribosyl diphosphate + quinolinate(2-) ⇌ diphosphate(3-) + CO(2) + nicotinate beta-D-ribonucleotide  (intracellular)
   Genes: Caul_4311 or MetaCyc_GH0Y_4361_MONOMER

6. Nicotinate D-ribonucleotide phosphohydrolase, EC 3.1.3.5
   nicotinate beta-D-ribonucleotide + H2O ⇌ beta-D-ribosylnicotinate + phosphate  (intracellular)
   Genes: Caul_3114

7. ATP:nicotinamide-nucleotide adenylyltransferase, EC 2.7.7.1, 2.7.7.18
   H(+) + nicotinate beta-D-ribonucleotide + ATP ⇌ diphosphate(3-) + deamido-NAD(2-)  (intracellular)
   Genes: Caul_4718 or MetaCyc_GH0Y_4770_MONOMER

8. Deamido-NAD+:L-glutamine amido-ligase (AMP-forming), EC 6.3.1.5, 6.3.5.1
   H2O + ATP + deamido-NAD(2-) + L-glutamine zwitterion ⇌ H(+) + diphosphate(3-) + AMP + NAD(+) + L-glutamate  (intracellular)
   Genes: Caul_4914 or MetaCyc_GH0Y_4967_MONOMER

9. L-aspartate:NAD+ oxidoreductase (deaminating), EC 1.4.1.21
   H(+) + H(+) + NADH(2-) + Iminoaspartate ⇌ L-aspartate(1-) + NAD(+)  (intracellular)
   Genes: Caul_5291 or Caul_4309

10. L-aspartate:NADP+ oxidoreductase (deaminating), EC 1.4.1.21
   H(+) + H(+) + Iminoaspartate + NADPH ⇌ L-aspartate(1-) + NADP(+)  (intracellular)
   Genes: Caul_5291 or Caul_4309

11. L-aspartate:oxygen oxidoreductase, EC 1.4.3.16
   H(+) + hydrogen peroxide + Iminoaspartate ⇌ dioxygen + L-aspartate(1-)  (intracellular)
   Genes: Caul_4309 or Caul_5291 or MetaCyc_GH0Y_4359_MONOMER

12. 2,5-dihydroxypyridine:oxygen 5,6-oxidoreductase, EC 1.13.11.9
   H(+) + N-formylmaleamate ⇌ dioxygen + pyridine-2,5-diol  (intracellular)

13. 6-hydroxy-3-succinoylpyridine hydrolase, EC 1.14.13.163, 3.7.1.-
   2 H(+) + 2 NADH(2-) + dioxygen + 4-(6-hydroxypyridin-3-yl)-4-oxobutanoate ⇌ 4-oxobutanoate + H2O + 2 NAD(+) + pyridine-2,5-diol  (intracellular)

14. NAD+ phosphohydrolase, EC 3.6.1.22, 3.6.1.9, 6.5.1.2
   H2O + NAD(+) ⇌ 2 H(+) + AMP + beta-nicotinamide D-ribonucleotide  (intracellular)
   Genes: Caul_4576 or MetaCyc_GH0Y_1386_MONOMER

15. ATP:nicotinamide-nucleotide adenylyltransferase, EC 2.7.7.1, 2.7.7.18
   H(+) + ATP + beta-nicotinamide D-ribonucleotide ⇌ diphosphate(3-) + NAD(+)  (intracellular)
   Genes: Caul_4718

16. ATP:NAD+ 2'-phosphotransferase, EC 2.7.1.23
   H(+) + NADP(+) + ADP ⇌ ATP + NAD(+)  (intracellular)
   Genes: Caul_1719 or Caul_0891 or Caul_0892 or Caul_0895 or MetaCyc_GH0Y_1732_MONOMER

17. NADPH:NAD+ oxidoreductase, EC 1.6.1.1, 1.6.1.2
   NADPH + NAD(+) ⇌ NADH(2-) + NADP(+)  (intracellular)
   Genes: Caul_0891 or Caul_0892 or Caul_0895 or Caul_1719 or MetaCyc_GH0Y_896_MONOMER or MetaCyc_GH0Y_895_MONOMER or MetaCyc_GH0Y_899_MONOMER

18. NADP+ 2'-phosphohydrolase, EC 3.1.3.-
   H2O + NADP(+) ⇌ NAD(+) + phosphate  (intracellular)

19. NAD nucleosidase, mitochondrial, EC 3.2.2.5, 3.2.2.6, 3.5.1.-
   H2O + NAD(+) ⇌ H(+) + nicotinamide + ADP-D-ribose  (intracellular)

20. N-ribosylnicotinamide ribohydrolase, EC 3.2.2.1, 3.2.2.3
   H(+) + nicotinamide + beta-D-ribose ⇌ beta-nicotinamide D-riboside + H2O  (intracellular)
   Genes: Caul_2809

21. Nicotinamide ribonucleotide phosphohydrolase, EC 3.1.3.5
   H2O + beta-nicotinamide D-ribonucleotide ⇌ beta-nicotinamide D-riboside + phosphate  (intracellular)
   Genes: Caul_3114 or MetaCyc_GH0Y_3142_MONOMER

22. Nicotinamide amidohydrolase, EC 3.5.1.19
   H2O + nicotinamide ⇌ NH4(+) + nicotinate  (intracellular)
   Genes: MetaCyc_GH0Y_3451_MONOMER or MetaCyc_GH0Y_3656_MONOMER or MetaCyc_GH0Y_3750_MONOMER

23. Nicotinate D-ribonucleotide:diphosphate phosphoribosyltransferase, EC 2.4.2.11
   H(+) + nicotinate + 5-phosphoribosyl diphosphate ⇌ diphosphate(3-) + nicotinate beta-D-ribonucleotide  (intracellular)

24. Nicotinamide-D-ribonucleotide amidohydrolase, EC 3.5.1.42
   H2O + beta-nicotinamide D-ribonucleotide ⇌ NH4(+) + nicotinate beta-D-ribonucleotide  (intracellular)

25. Nicotinamide D-ribonucleotide phosphoribohydrolase, EC 3.2.2.14
   H2O + beta-nicotinamide D-ribonucleotide ⇌ H(+) + nicotinamide + D-ribose 5-phosphate  (intracellular)

26. glycerone phosphate:iminosuccinate alkyltransferase (cyclizing), EC 2.5.1.72
   Iminoaspartate + glycerone phosphate ⇌ 2 H2O + quinolinate(2-) + phosphate  (intracellular)
   Genes: Caul_4308 or MetaCyc_GH0Y_4358_MONOMER

27. N-formylmaleamic acid amidohydrolase, EC 3.5.1.106
   H2O + N-formylmaleamate ⇌ H(+) + formate + maleamate  (intracellular)

Genes: Caul_0501, Caul_5291, Caul_4309, Caul_4576, MetaCyc_GH0Y_4359_MONOMER, Caul_4308, MetaCyc_GH0Y_4358_MONOMER, Caul_4311, MetaCyc_GH0Y_4361_MONOMER, Caul_3114, Caul_4718, MetaCyc_GH0Y_4770_MONOMER, Caul_4914, MetaCyc_GH0Y_4967_MONOMER, MetaCyc_GH0Y_1386_MONOMER, MetaCyc_GH0Y_3142_MONOMER, Caul_2809, Caul_1719, Caul_0891, Caul_0892, Caul_0895, MetaCyc_GH0Y_1732_MONOMER, MetaCyc_GH0Y_896_MONOMER, MetaCyc_GH0Y_895_MONOMER, MetaCyc_GH0Y_899_MONOMER, MetaCyc_GH0Y_3451_MONOMER, MetaCyc_GH0Y_3656_MONOMER, MetaCyc_GH0Y_3750_MONOMER

Subsystem: Nicotinate and nicotinamide metabolism